Fatty acid biosynthesis in Georgenia soli

Class: Lipid metabolism. Proteins placed by automatic annotation (unreviewed entries).

Member: beta-ketoacyl-[acyl-carrier-protein] synthase III (EC 2.3.1.180). Genes: fabH (ATJ97_3873, A0A2A9ERE1)
  malonyl-[ACP] + acetyl-CoA + H(+) = 3-oxobutanoyl-[ACP] + CO2 + CoA [RHEA:12080]
Other members. Genes: acpP (ATJ97_3872, A0A2A9EST6)
